Adenosylcobalamin biosynthesis in Aeoliella mucimassa

Class: Cofactor biosynthesis. Proteins placed by automatic annotation (unreviewed entries).

Sub-pathway: adenosylcobalamin from cob(II)yrinate a,c-diamide
Step 2 of 7: corrinoid adenosyltransferase (EC 2.5.1.17). Genes: yvqK (Pan181_06650, A0A518AIC8)
  2 cob(II)alamin + reduced [electron-transfer flavoprotein] + 2 ATP = 2 adenosylcob(III)alamin + 2 triphosphate + oxidized [electron-transfer flavoprotein] + 3 H(+) [RHEA:28671]
  2 cob(II)yrinate a,c diamide + reduced [electron-transfer flavoprotein] + 2 ATP = 2 adenosylcob(III)yrinate a,c-diamide + 2 triphosphate + oxidized [electron-transfer flavoprotein] + 3 H(+) [RHEA:11528]

Not placed at a step:
Other members. Genes: cobL (Pan181_41670, A0A518AT88)
